# AALP_AA6G284300 targets

Organism: Arabis alpina
Source: PlantRegMap
Method: promoter scan with the factor's binding motif, no further support

Genes with the motif in their promoter (390):
AALP_AA6G269800 AALP_AA6G221400 AALP_AA6G053400 AALP_AA3G038000 AALP_AA3G355800 AALP_AA6G209600 AALP_AA3G059400 AALP_AAs68437U000300 AALP_AA2G220400 AALP_AAs57989U000200 AALP_AA4G010500 AALP_AA5G122500 AALP_AA1G200900 AALP_AA5G233900 AALP_AA7G002000 AALP_AA4G119900 AALP_AA4G038700 AALP_AA7G102800 AALP_AA3G361600 AALP_AA2G206700 AALP_AA8G199600 AALP_AA4G147500 AALP_AA2G239600 AALP_AA4G244100 AALP_AA3G061600
AALP_AA7G171500 AALP_AA4G106800 AALP_AA2G005500 AALP_AA4G019400 AALP_AA1G003600 AALP_AA6G129400 AALP_AA7G116600 AALP_AA6G194400 AALP_AA2G246500 AALP_AA3G346400 AALP_AAs71657U000100 AALP_AAs63807U000200 AALP_AA5G156500 AALP_AA1G194300 AALP_AA8G076900 AALP_AA8G365900 AALP_AA8G269000 AALP_AA1G328900 AALP_AA3G320500 AALP_AAs63758U000200 AALP_AA3G083100 AALP_AA5G092500 AALP_AA7G191900 AALP_AA7G268900 AALP_AA6G021200
AALP_AA8G097400 AALP_AA8G391700 AALP_AA6G007700 AALP_AA8G133200 AALP_AA2G037400 AALP_AA5G099100 AALP_AA1G281200 AALP_AA7G122000 AALP_AA2G169200 AALP_AA3G041100 AALP_AA8G186900 AALP_AA2G218700 AALP_AA5G053300 AALP_AA4G170900 AALP_AA6G009800 AALP_AA8G333300 AALP_AA8G427200 AALP_AA4G155500 AALP_AA6G128300 AALP_AA8G474900 AALP_AA4G076100 AALP_AA4G163800 AALP_AA8G388000 AALP_AA6G082500 AALP_AA8G388100
AALP_AA8G170500 AALP_AA1G020400 AALP_AA1G216100 AALP_AAs62663U000100 AALP_AA8G010000 AALP_AA3G231300 AALP_AA7G047700 AALP_AA7G027800 AALP_AA8G400100 AALP_AA4G094100 AALP_AA5G133400 AALP_AA8G378100 AALP_AA8G211700 AALP_AA7G047800 AALP_AA8G066600 AALP_AA5G271700 AALP_AA2G036200 AALP_AA4G075000 AALP_AA5G015200 AALP_AA1G033600 AALP_AA7G061600 AALP_AA5G013700 AALP_AAs73230U000200 AALP_AA6G257900 AALP_AA5G217100
AALP_AA6G318900 AALP_AA6G133600 AALP_AA6G151700 AALP_AA5G157400 AALP_AA3G329600 AALP_AA3G034800 AALP_AA6G082800 AALP_AAs67340U000100 AALP_AA8G403400 AALP_AAs58848U000100 AALP_AA1G301300 AALP_AA6G047200 AALP_AA8G367900 AALP_AA4G197200 AALP_AA8G254800 AALP_AA8G018900 AALP_AA8G505700 AALP_AA7G019900 AALP_AA3G155100 AALP_AA7G077300 AALP_AA1G230400 AALP_AA8G191300 AALP_AA5G035800 AALP_AA4G127600 AALP_AA2G229500
AALP_AA1G319800 AALP_AA8G396400 AALP_AA3G232800 AALP_AA7G091000 AALP_AAs51720U000500 AALP_AA5G290700 AALP_AA8G185000 AALP_AA6G306000 AALP_AA6G049700 AALP_AA6G003000 AALP_AA6G207100 AALP_AA8G391200 AALP_AA1G161200 AALP_AA7G236700 AALP_AA1G056600 AALP_AA5G153000 AALP_AA1G208200 AALP_AA1G161900 AALP_AA3G024000 AALP_AA8G108600 AALP_AA1G112600 AALP_AA8G066500 AALP_AA8G205900 AALP_AA6G250300 AALP_AA5G176000
AALP_AA3G244500 AALP_AA2G107800 AALP_AA3G210900 AALP_AAs60313U000100 AALP_AAs67875U000200 AALP_AAs70065U000200 AALP_AA1G160300 AALP_AA6G287200 AALP_AA5G140900 AALP_AA3G183700 AALP_AA4G105000 AALP_AA7G146600 AALP_AA7G108000 AALP_AA8G015900 AALP_AAs59531U000200 AALP_AAs44946U000200 AALP_AA3G290500 AALP_AA7G056400 AALP_AA6G005300 AALP_AA4G105100 AALP_AA6G268500 AALP_AA2G038700 AALP_AA4G202600 AALP_AA6G051900 AALP_AA4G185600
AALP_AA4G009600 AALP_AA8G219600 AALP_AA6G138900 AALP_AA2G093800 AALP_AA5G190900 AALP_AA6G082600 AALP_AA5G248000 AALP_AA6G203900 AALP_AAs41122U000500 AALP_AA5G078700 AALP_AA6G220800 AALP_AA8G472800 AALP_AAs57561U000200 AALP_AAs68488U000700 AALP_AA5G264700 AALP_AA5G149300 AALP_AA5G291500 AALP_AA2G182500 AALP_AA1G129000 AALP_AA3G310800 AALP_AA2G240400 AALP_AA7G101700 AALP_AAs67164U000100 AALP_AA1G304400 AALP_AA2G060500
AALP_AA1G108900 AALP_AA8G407600 AALP_AA1G128100 AALP_AA3G308700 AALP_AA5G276700 AALP_AA1G282200 AALP_AA4G104900 AALP_AAs74839U000100 AALP_AAs67696U000300 AALP_AA5G152900 AALP_AA1G195400 AALP_AA3G353500 AALP_AAs62663U000200 AALP_AA6G273300 AALP_AA5G150200 AALP_AA3G208400 AALP_AA4G047700 AALP_AA4G228400 AALP_AA1G033900 AALP_AA1G348300 AALP_AA8G364500 AALP_AA6G097200 AALP_AA7G255400 AALP_AA2G192100 AALP_AA8G418200
AALP_AA5G291600 AALP_AA6G216300 AALP_AA3G230500 AALP_AA5G117300 AALP_AA5G045400 AALP_AA1G236500 AALP_AA1G251300 AALP_AA4G067900 AALP_AA2G174900 AALP_AA5G242000 AALP_AA7G236600 AALP_AA1G210800 AALP_AA4G042500 AALP_AA7G263800 AALP_AAs42316U000100 AALP_AA1G142700 AALP_AA8G191200 AALP_AAs64569U000200 AALP_AA3G313900 AALP_AA3G054700 AALP_AA8G399800 AALP_AA3G042500 AALP_AA8G357500 AALP_AA5G149400 AALP_AA1G155800
AALP_AA6G031100 AALP_AA2G061700 AALP_AA5G220800 AALP_AA3G297100 AALP_AAs45233U000200 AALP_AAs41118U000100 AALP_AA4G241800 AALP_AA5G051900 AALP_AA3G260400 AALP_AA4G264000 AALP_AAs49362U000500 AALP_AA2G022400 AALP_AA8G291000 AALP_AA4G076700 AALP_AA1G052400 AALP_AA3G308400 AALP_AA6G047000 AALP_AA6G194300 AALP_AA8G258800 AALP_AA4G206400 AALP_AA8G082100 AALP_AA8G322700 AALP_AA3G272600 AALP_AAs58197U000100 AALP_AA2G082500
AALP_AA8G293200 AALP_AA1G028700 AALP_AA2G163000 AALP_AA7G242000 AALP_AA8G501200 AALP_AA7G083100 AALP_AA2G218800 AALP_AA8G079700 AALP_AA3G018900 AALP_AA3G300300 AALP_AA4G015600 AALP_AA7G179200 AALP_AAs60351U000100 AALP_AA8G208300 AALP_AAs64007U000200 AALP_AA8G506700 AALP_AA1G081200 AALP_AA7G091700 AALP_AA7G078900 AALP_AAs67142U000200 AALP_AA3G192500 AALP_AA4G097400 AALP_AA6G131400 AALP_AA5G042900 AALP_AA7G207100
AALP_AA6G285200 AALP_AA6G046900 AALP_AA8G080000 AALP_AA3G376800 AALP_AA4G063900 AALP_AAs40503U000200 AALP_AA1G281000 AALP_AA4G117700 AALP_AA1G168100 AALP_AA3G326400 AALP_AA1G313700 AALP_AA3G319400 AALP_AA4G021500 AALP_AA7G164900 AALP_AA4G151000 AALP_AA8G366000 AALP_AA3G307100 AALP_AA3G012300 AALP_AA6G089600 AALP_AA3G172600 AALP_AA8G080200 AALP_AA2G050900 AALP_AA6G249800 AALP_AA5G117400 AALP_AAs74140U000100
AALP_AA6G316800 AALP_AA8G249100 AALP_AA1G252700 AALP_AA8G431100 AALP_AA2G131000 AALP_AA6G250900 AALP_AA4G123100 AALP_AAs46761U000100 AALP_AA8G474200 AALP_AA4G179200 AALP_AA5G173000 AALP_AA8G349200 AALP_AA3G259200 AALP_AA4G058200 AALP_AA4G171000 AALP_AA7G133600 AALP_AAs63728U000100 AALP_AA7G261800 AALP_AA3G040600 AALP_AA4G067200 AALP_AA3G228000 AALP_AA7G107400 AALP_AA7G039500 AALP_AA6G188400 AALP_AA8G438100
AALP_AAs69373U000300 AALP_AA6G200200 AALP_AAs44667U000300 AALP_AA8G418300 AALP_AA6G176100 AALP_AA4G159600 AALP_AA6G143700 AALP_AA8G125700 AALP_AAs54397U000200 AALP_AA7G077400 AALP_AA4G042400 AALP_AA3G000100 AALP_AA1G241400 AALP_AA8G188900 AALP_AA7G129800 AALP_AA5G133000 AALP_AA2G021500 AALP_AA5G136200 AALP_AA4G089300 AALP_AA6G240200 AALP_AA8G433300 AALP_AAs46267U000200 AALP_AA8G511200 AALP_AAs73735U000500 AALP_AA8G485600
AALP_AA2G003000 AALP_AA8G421600 AALP_AA3G007800 AALP_AA6G195300 AALP_AA1G074100 AALP_AA5G266700 AALP_AA1G114700 AALP_AA5G280400 AALP_AA8G069300 AALP_AA2G172500 AALP_AA1G261100 AALP_AA6G201100 AALP_AA6G195600 AALP_AA5G129000 AALP_AAs48252U001500
